# RNA biosynthesis > RNA polymerase II-dependent transcription > transcription co-activation > MEDIATOR complex > regulatory kinase module

Organism: Allium sativum
Source: MapMan bin assignment (PLAZA 5.0)

RNA biosynthesis > RNA polymerase II-dependent transcription > transcription co-activation > MEDIATOR complex > regulatory kinase module > component MED12 (1):
Asa1G01936

RNA biosynthesis > RNA polymerase II-dependent transcription > transcription co-activation > MEDIATOR complex > regulatory kinase module > component MED13 (3):
Asa6G02553, Asa6G02554, Asa6G02557

RNA biosynthesis > RNA polymerase II-dependent transcription > transcription co-activation > MEDIATOR complex > regulatory kinase module > component CDK8 (1):
Asa6G00528

RNA biosynthesis > RNA polymerase II-dependent transcription > transcription co-activation > MEDIATOR complex > regulatory kinase module > component CycC (1):
Asa4G02383

Identifier: 15.3.4.4.4
Parent bin: RNA biosynthesis > RNA polymerase II-dependent transcription > transcription co-activation > MEDIATOR complex
Child terms with annotated genes: RNA biosynthesis > RNA polymerase II-dependent transcription > transcription co-activation > MEDIATOR complex > regulatory kinase module > component MED12 (1); RNA biosynthesis > RNA polymerase II-dependent transcription > transcription co-activation > MEDIATOR complex > regulatory kinase module > component MED13 (3); RNA biosynthesis > RNA polymerase II-dependent transcription > transcription co-activation > MEDIATOR complex > regulatory kinase module > component CDK8 (1); RNA biosynthesis > RNA polymerase II-dependent transcription > transcription co-activation > MEDIATOR complex > regulatory kinase module > component CycC (1)
